Lipoprotein biosynthesis (signal peptide cleavage) in Mycolicibacterium flavescens

Class: Protein modification. Proteins placed by automatic annotation (unreviewed entries).

Other members. Genes: lspA (BHQ18_03650, A0A1E3RQ35)
